LPS core biosynthesis in Chryseobacterium taeanense

Class: Bacterial outer membrane biogenesis. Proteins placed by automatic annotation (unreviewed entries).

Member: lipid IVA 3-deoxy-D-manno-octulosonic acid transferase (EC 2.4.99.12). Genes: SAMN05421846_10186 (A0A1G8D8E7)
  lipid IVA (E. coli) + CMP-3-deoxy-beta-D-manno-octulosonate = alpha-Kdo-(2->6)-lipid IVA (E. coli) + CMP + H(+) [RHEA:28066]
